Organism: Photobacterium frigidiphilum. Proteins placed by automatic annotation (unreviewed entries).

Sub-pathway: xanthine from guanine
Step 1 of 1: guanine deaminase (EC 3.5.4.3). Genes: guaD (C9J12_20860, A0A2T3JAL6), guaD (C9J12_05775, A0A2T3JML7)
  guanine + H2O + H(+) = xanthine + NH4(+) [RHEA:14665]

Pathway: guanine degradation (purine metabolism) in Photobacterium frigidiphilum.
